AGORA2 Salmonella bongori N268 08: genome-scale metabolic model of Salmonella bongori N268 08 (version 2.01)
AGORA2 reconstructs the metabolism of human-associated microbes: drafts from KBase/ModelSEED refined with the DEMETER pipeline (Heinken et al. 2023, PMID 36658342).

The model has 1636 reactions, 1381 metabolites and 793 genes. Metabolites by compartment: cytosol 1071, extracellular space 155, periplasm 155.

Subsystems (reactions, genes):
- Transport, periplasmatic: 341, 0
- Glycerophospholipid metabolism: 188, 25
- Exchange/demand reaction: 163, 103
- Fatty acid synthesis: 119, 8
- Nucleotide interconversion: 65, 39
- Glycolysis/gluconeogenesis: 34, 39
- Cell wall biosynthesis: 33, 19
- Arginine and proline metabolism: 32, 29
- Lipopolysaccharide biosynthesis: 30, 23
- Pentose phosphate pathway: 28, 28
- Valine, leucine, and isoleucine metabolism: 26, 22
- Pyruvate metabolism: 23, 35
- Reactions with no subsystem: 23, 21
- Ubiquinone and other terpenoid-quinone biosynthesis: 22, 16
- Pyrimidine synthesis: 22, 17
- Methionine and cysteine metabolism: 21, 19
- Folate metabolism: 20, 14
- Starch and sucrose metabolism: 20, 14
- Citric acid cycle: 19, 28
- Peptide metabolism: 18, 7
- Glycine, serine, alanine, and threonine metabolism: 18, 23
- NAD metabolism: 18, 17
- Aminosugar metabolism: 15, 16
- Histidine metabolism: 15, 14
- Terpenoid backbone biosynthesis: 15, 9
- Pentose and glucuronate interconversions: 14, 15
- Fructose and mannose metabolism: 14, 14
- Vitamin B6 metabolism: 13, 10
- Purine synthesis: 13, 12
- Tyrosine metabolism: 12, 11
- Vitamin B2 metabolism: 12, 12
- Pyrimidine catabolism: 12, 8
- Propanoate metabolism: 11, 16
- Vitamin B12 metabolism: 11, 4
- Phenylalanine metabolism: 11, 16
- Purine catabolism: 10, 9
- Fatty acid oxidation: 10, 7
- CoA synthesis: 10, 9
- Alanine and aspartate metabolism: 10, 12
- Glutamate metabolism: 9, 12
- Tryptophan metabolism: 9, 8
- Heme synthesis: 9, 8
- Glutathione metabolism: 8, 12
- Thiamine metabolism: 8, 8
- Lysine metabolism: 8, 8
- Urea cycle: 7, 8
- Biotin metabolism: 7, 9
- Glyoxylate and dicarboxylate metabolism: 7, 13
- Ascorbate and aldarate metabolism: 6, 4
- Galactose metabolism: 6, 7
- Butanoate metabolism: 5, 7
- Others: 5, 6
- Sulfur metabolism: 5, 7
- Unassigned: 5, 4
- Nucleotide salvage pathway: 4, 4
- Cholesterol metabolism: 4, 3
- Tetrahydrobiopterin metabolism: 3, 2
- Plant polysaccharide degradation: 3, 1
- Inositol phosphate metabolism: 3, 1
- ROS detoxification: 3, 6
- Beta-alanine metabolism: 2, 2
- Biosynthesis of siderophore group nonribosomal peptides: 2, 2
- Nucleotide sugar metabolism: 2, 2
- tRNA Charging: 2, 2
- Drug metabolism: 2, 0
- Nitrogen metabolism: 2, 1
- Carbon fixation pathways in prokaryotes: 1, 2
- Aminobenzoate degradation: 1, 1
- Transport, extracellular: 1, 0
- Benzoate degradation: 1, 1
- Miscellaneous: 1, 2
- Squalene and cholesterol synthesis: 1, 1
- Oxidative phosphorylation: 1, 1
- Lipoate metabolism: 1, 2
- Selenoamino acid metabolism: 1, 1